A KEGG organism pathway
Organism: Novosphingobium resinovorum (Prokaryotes > Bacteria > Alphaproteobacteria > Novosphingobium)
Derived from the reference map by orthology, which does not show that the pathway is active here.

[Reactions]
- Androstenedione => Androsta-1,4-diene-3,17-dione. Androstenedione + Acceptor <=> Androsta-1,4-diene-3,17-dione + Reduced acceptor (R09884, EC 1.3.99.4). Catalysed by 3-oxosteroid 1-dehydrogenase: BES08_05000, BES08_05070.
- 3-Hydroxy-9,10-secoandrosta-1,3,5(10)-triene-9,17-dione => 3,4-Dihydroxy-9,10-secoandrosta-1,3,5(10)-triene-9,17-dione. 3-Hydroxy-9,10-secoandrosta-1,3,5(10)-triene-9,17-dione + Reduced FMN + Oxygen <=> 3,4-Dihydroxy-9,10-secoandrosta-1,3,5(10)-triene-9,17-dione + FMN + H2O (R09819, EC 1.14.14.12). Catalysed by 3-hydroxy-9,10-secoandrosta-1,3,5(10)-triene-9,17-dione monooxygenase reductase component: BES08_01495, BES08_04080.
- Testosterone => Androstenedione. Testosterone + NAD+ <=> Androstenedione + NADH + H+ (R01836, EC 1.1.1.51). Catalysed by 3(or 17)beta-hydroxysteroid dehydrogenase: BES08_24625, BES08_24820.
- Testosterone => Androstenedione. Testosterone + NADP+ <=> Androstenedione + NADPH + H+ (R01838, EC 1.1.1.51). Catalysed by 3(or 17)beta-hydroxysteroid dehydrogenase: BES08_24625, BES08_24820.
- Epiandrosterone => 5alpha-Androstane-3,17-dione. Epiandrosterone + NAD+ <=> 5alpha-Androstane-3,17-dione + NADH + H+ (R09956, EC 1.1.1.51). Catalysed by 3(or 17)beta-hydroxysteroid dehydrogenase: BES08_24625, BES08_24820.
- Dehydroepiandrosterone => 5-Androstene-3,17-dione. Dehydroepiandrosterone + NAD+ <=> 5-Androstene-3,17-dione + NADH + H+ (R09957, EC 1.1.1.51). Catalysed by 3(or 17)beta-hydroxysteroid dehydrogenase: BES08_24625, BES08_24820.

This pathway is Steroid degradation - Novosphingobium resinovorum.
KEGG pathway nre00984
Class: Metabolism > Xenobiotics biodegradation and metabolism
